A KEGG organism pathway
Organism: Neobacillus mesonae (Prokaryotes > Bacteria > Bacilli > Neobacillus)
Genes are placed on KEGG's reference pathway by orthology. The organism may not use every step.

## Reaction sequence 1 (genes listed for only part of it)
(1) L-Leucine <=> 4-Methyl-2-oxopentanoate. L-Leucine + 2-Oxoglutarate <=> 4-Methyl-2-oxopentanoate + L-Glutamate (R01090, EC 2.6.1.42). Catalysed by branched-chain amino acid aminotransferase: CHR53_06310, CHR53_04060.
(2) 4-Methyl-2-oxopentanoate + Enzyme N6-(lipoyl)lysine => [Dihydrolipoyllysine-residue (2-methylpropanoyl)transferase] S-(3-methylbutanoyl)dihydrolipoyllysine. 4-Methyl-2-oxopentanoate + Thiamin diphosphate <=> 3-Methyl-1-hydroxybutyl-ThPP + CO2 (R07601, EC 1.2.4.4). Catalysed by 2-oxoisovalerate dehydrogenase E1 component subunit alpha: pdhA (CHR53_20480), CHR53_19415; 2-oxoisovalerate dehydrogenase E1 component subunit beta: CHR53_19410, CHR53_20475. Then: 3-Methyl-1-hydroxybutyl-ThPP + Enzyme N6-(lipoyl)lysine <=> [Dihydrolipoyllysine-residue (2-methylpropanoyl)transferase] S-(3-methylbutanoyl)dihydrolipoyllysine + Thiamin diphosphate (R07602, EC 1.2.4.4). Catalysed by 2-oxoisovalerate dehydrogenase E1 component subunit alpha: pdhA, CHR53_19415; 2-oxoisovalerate dehydrogenase E1 component subunit beta: CHR53_19410, CHR53_20475.
(3) [Dihydrolipoyllysine-residue (2-methylpropanoyl)transferase] S-(3-methylbutanoyl)dihydrolipoyllysine => 3-Methylbutanoyl-CoA + Enzyme N6-(dihydrolipoyl)lysine. 3-Methylbutanoyl-CoA + Enzyme N6-(dihydrolipoyl)lysine <=> CoA + [Dihydrolipoyllysine-residue (2-methylpropanoyl)transferase] S-(3-methylbutanoyl)dihydrolipoyllysine (R04097, EC 2.3.1.168). Catalysed by 2-oxoisovalerate dehydrogenase E2 component (dihydrolipoyl transacylase): CHR53_19405, CHR53_20470.
(4) Enzyme N6-(dihydrolipoyl)lysine => Enzyme N6-(lipoyl)lysine. Enzyme N6-(dihydrolipoyl)lysine + NAD+ <=> Enzyme N6-(lipoyl)lysine + NADH + H+ (R07618, EC 1.8.1.4). Catalysed by dihydrolipoyl dehydrogenase: lpdA (CHR53_08905), lpdA (CHR53_13925), lpdA (CHR53_16485), lpdA (CHR53_19420).
(5) From the product of step 3: 3-Methylbutanoyl-CoA => 3-Methylcrotonyl-CoA. 3-Methylbutanoyl-CoA + FAD <=> 3-Methylcrotonyl-CoA + FADH2 (R04095, EC 1.3.8.7). Catalysed by acyl-CoA dehydrogenase: CHR53_05825.
(6) 3-Methylcrotonyl-CoA => 3-Methylglutaconyl-CoA. Reaction R04138. No gene is listed for this step.
(7) 3-Methylglutaconyl-CoA <=> (S)-3-Hydroxy-3-methylglutaryl-CoA. Reaction R02085. No gene is listed for this step.
(8) (S)-3-Hydroxy-3-methylglutaryl-CoA => Acetoacetate. (S)-3-Hydroxy-3-methylglutaryl-CoA <=> Acetyl-CoA + Acetoacetate (R01360, EC 4.1.3.4). Catalysed by hydroxymethylglutaryl-CoA lyase: CHR53_19265.

## Reaction sequence 2
(1) Propanoyl-CoA => (S)-Methylmalonyl-CoA. ATP + Propanoyl-CoA + HCO3- <=> ADP + Orthophosphate + (S)-Methylmalonyl-CoA (R01859, EC 6.4.1.3). Catalysed by propionyl-CoA carboxylase beta subunit: CHR53_19350.
(2) (S)-Methylmalonyl-CoA <=> (R)-Methylmalonyl-CoA. (R)-Methylmalonyl-CoA <=> (S)-Methylmalonyl-CoA (R02765, EC 5.1.99.1). Catalysed by methylmalonyl-CoA/ethylmalonyl-CoA epimerase: mce (CHR53_19355).
(3) (R)-Methylmalonyl-CoA <=> Succinyl-CoA (R00833, EC 5.4.99.2). Catalysed by methylmalonyl-CoA mutase: CHR53_19395, CHR53_19400.

## Further reactions
* L-Leucine <=> 4-Methyl-2-oxopentanoate. L-Leucine + H2O + NAD+ <=> 4-Methyl-2-oxopentanoate + Ammonia + NADH + H+ (R01088, EC 1.4.1.9). Catalysed by leucine dehydrogenase: CHR53_19430.
* 3-Methyl-2-oxobutanoic acid + Thiamin diphosphate => 2-Methyl-1-hydroxypropyl-ThPP. 3-Methyl-2-oxobutanoic acid + Thiamin diphosphate <=> 2-Methyl-1-hydroxypropyl-ThPP + CO2 (R07599, EC 1.2.4.4). Catalysed by 2-oxoisovalerate dehydrogenase E1 component subunit alpha: pdhA, CHR53_19415; 2-oxoisovalerate dehydrogenase E1 component subunit beta: CHR53_19410, CHR53_20475.
* 2-Methyl-1-hydroxypropyl-ThPP + Enzyme N6-(lipoyl)lysine <=> [Dihydrolipoyllysine-residue (2-methylpropanoyl)transferase] S-(2-methylpropanoyl)dihydrolipoyllysine + Thiamin diphosphate (R07600, EC 1.2.4.4). Catalysed by 2-oxoisovalerate dehydrogenase E1 component subunit alpha: pdhA, CHR53_19415; 2-oxoisovalerate dehydrogenase E1 component subunit beta: CHR53_19410, CHR53_20475.
* (S)-3-Methyl-2-oxopentanoic acid + Thiamin diphosphate => 2-Methyl-1-hydroxybutyl-ThPP. (S)-3-Methyl-2-oxopentanoic acid + Thiamin diphosphate <=> 2-Methyl-1-hydroxybutyl-ThPP + CO2 (R07603, EC 1.2.4.4). Catalysed by 2-oxoisovalerate dehydrogenase E1 component subunit alpha: pdhA, CHR53_19415; 2-oxoisovalerate dehydrogenase E1 component subunit beta: CHR53_19410, CHR53_20475.
* Enzyme N6-(lipoyl)lysine + 2-Methyl-1-hydroxybutyl-ThPP => [Dihydrolipoyllysine-residue (2-methylpropanoyl)transferase] S-(2-methylbutanoyl)dihydrolipoyllysine + Thiamin diphosphate. 2-Methyl-1-hydroxybutyl-ThPP + Enzyme N6-(lipoyl)lysine <=> [Dihydrolipoyllysine-residue (2-methylpropanoyl)transferase] S-(2-methylbutanoyl)dihydrolipoyllysine + Thiamin diphosphate (R07604, EC 1.2.4.4). Catalysed by 2-oxoisovalerate dehydrogenase E1 component subunit alpha: pdhA, CHR53_19415; 2-oxoisovalerate dehydrogenase E1 component subunit beta: CHR53_19410, CHR53_20475.
* [Dihydrolipoyllysine-residue (2-methylpropanoyl)transferase] S-(2-methylbutanoyl)dihydrolipoyllysine => (S)-2-Methylbutanoyl-CoA + Enzyme N6-(dihydrolipoyl)lysine. (S)-2-Methylbutanoyl-CoA + Enzyme N6-(dihydrolipoyl)lysine <=> CoA + [Dihydrolipoyllysine-residue (2-methylpropanoyl)transferase] S-(2-methylbutanoyl)dihydrolipoyllysine (R03174, EC 2.3.1.168). Catalysed by 2-oxoisovalerate dehydrogenase E2 component (dihydrolipoyl transacylase): CHR53_19405, CHR53_20470.
* (S)-2-Methylbutanoyl-CoA => 2-Methylbut-2-enoyl-CoA. (S)-2-Methylbutanoyl-CoA + Acceptor <=> 2-Methylbut-2-enoyl-CoA + Reduced acceptor (R03172, EC 1.3.8.1, 1.3.8.7). Catalysed by butyryl-CoA dehydrogenase: CHR53_27210; acyl-CoA dehydrogenase: CHR53_05825.
* 2-Methylbut-2-enoyl-CoA => (2S,3S)-3-Hydroxy-2-methylbutanoyl-CoA. (2S,3S)-3-Hydroxy-2-methylbutanoyl-CoA <=> 2-Methylbut-2-enoyl-CoA + H2O (R04204, EC 4.2.1.17). Catalysed by enoyl-CoA hydratase: CHR53_20310.
* 2-Methylacetoacetyl-CoA => Propanoyl-CoA + Acetyl-CoA. Propanoyl-CoA + Acetyl-CoA <=> CoA + 2-Methylacetoacetyl-CoA (R00927, EC 2.3.1.16). Catalysed by acetyl-CoA acyltransferase: CHR53_05830, CHR53_22810.
* Acetyl-CoA <=> Acetoacetyl-CoA. 2 Acetyl-CoA <=> CoA + Acetoacetyl-CoA (R00238, EC 2.3.1.16, 2.3.1.9). Catalysed by acetyl-CoA C-acetyltransferase: CHR53_19260, CHR53_26330, CHR53_24525, CHR53_27225; acetyl-CoA acyltransferase: CHR53_05830, CHR53_22810.
* [Dihydrolipoyllysine-residue (2-methylpropanoyl)transferase] S-(2-methylpropanoyl)dihydrolipoyllysine => 2-Methylpropanoyl-CoA + Enzyme N6-(dihydrolipoyl)lysine. 2-Methylpropanoyl-CoA + Enzyme N6-(dihydrolipoyl)lysine <=> CoA + [Dihydrolipoyllysine-residue (2-methylpropanoyl)transferase] S-(2-methylpropanoyl)dihydrolipoyllysine (R02662, EC 2.3.1.168). Catalysed by 2-oxoisovalerate dehydrogenase E2 component (dihydrolipoyl transacylase): CHR53_19405, CHR53_20470.
* 2-Methylpropanoyl-CoA => 2-Methylprop-2-enoyl-CoA. 2-Methylpropanoyl-CoA + Acceptor <=> 2-Methylprop-2-enoyl-CoA + Reduced acceptor (R02661, EC 1.3.8.1, 1.3.8.7). Catalysed by butyryl-CoA dehydrogenase: CHR53_27210; acyl-CoA dehydrogenase: CHR53_05825.
* 2-Methylprop-2-enoyl-CoA => (S)-3-Hydroxyisobutyryl-CoA. 2-Methylprop-2-enoyl-CoA + H2O <=> (S)-3-Hydroxyisobutyryl-CoA (R04224, EC 4.2.1.17). Catalysed by enoyl-CoA hydratase: CHR53_20310.
* (S)-3-Hydroxyisobutyrate <=> (S)-Methylmalonate semialdehyde. (S)-3-Hydroxyisobutyrate + NAD+ <=> (S)-Methylmalonate semialdehyde + NADH + H+ (R05066, EC 1.1.1.31). Catalysed by 3-hydroxyisobutyrate dehydrogenase: CHR53_08770, CHR53_24785.
* (S)-Methylmalonate semialdehyde => Methylmalonate. (S)-Methylmalonate semialdehyde + NAD+ + H2O <=> Methylmalonate + NADH + H+ (R03869, EC 1.2.1.3). Catalysed by aldehyde dehydrogenase (NAD+): CHR53_13120, CHR53_13760, CHR53_16380, CHR53_20300.
* 3-Methylcrotonyl-CoA <=> 3-Hydroxyisovaleryl-CoA. 3-Hydroxyisovaleryl-CoA <=> 3-Methylcrotonyl-CoA + H2O (R04137, EC 4.2.1.17). Catalysed by enoyl-CoA hydratase: CHR53_20310.
* Acetoacetate => Acetoacetyl-CoA. ATP + Acetoacetate + CoA <=> AMP + Diphosphate + Acetoacetyl-CoA (R01357, EC 6.2.1.16). Catalysed by acetoacetyl-CoA synthetase: CHR53_11570.
* L-Valine <=> 3-Methyl-2-oxobutanoic acid. L-Valine + 2-Oxoglutarate <=> 3-Methyl-2-oxobutanoic acid + L-Glutamate (R01214, EC 2.6.1.42). Catalysed by branched-chain amino acid aminotransferase: CHR53_06310, CHR53_04060.
* L-Valine <=> 3-Methyl-2-oxobutanoic acid. L-Valine + H2O + NAD+ <=> 3-Methyl-2-oxobutanoic acid + Ammonia + NADH + H+ (R01434, EC 1.4.1.9). Catalysed by leucine dehydrogenase: CHR53_19430.
* 2-Methyl-3-oxopropanoate => Propanoyl-CoA. 2-Methyl-3-oxopropanoate + CoA + NAD+ <=> Propanoyl-CoA + CO2 + NADH + H+ (R00922, EC 1.2.1.27). Catalysed by malonate-semialdehyde dehydrogenase (acetylating) / methylmalonate-semialdehyde dehydrogenase: mmsA (CHR53_13780).
* L-Isoleucine <=> (S)-3-Methyl-2-oxopentanoic acid. L-Isoleucine + 2-Oxoglutarate <=> (S)-3-Methyl-2-oxopentanoic acid + L-Glutamate (R02199, EC 2.6.1.42). Catalysed by branched-chain amino acid aminotransferase: CHR53_06310, CHR53_04060.
* L-3-Aminoisobutanoate <=> (S)-Methylmalonate semialdehyde. L-3-Aminoisobutanoate + 2-Oxoglutarate <=> (S)-Methylmalonate semialdehyde + L-Glutamate (R04188, EC 2.6.1.22). Catalysed by 4-aminobutyrate aminotransferase / (S)-3-amino-2-methylpropionate transaminase / 5-aminovalerate transaminase: CHR53_04680, gabT (CHR53_14265), CHR53_15390, CHR53_22125.

The pathway described above: Valine, leucine and isoleucine degradation - Neobacillus mesonae
KEGG pathway nmk00280
Class: Metabolism > Amino acid metabolism
